# Vitamin B6 metabolism - Paralysiella testudinis
KEGG pathway ptes00750
Organism: Paralysiella testudinis (Prokaryotes > Bacteria > Betaproteobacteria > Paralysiella)
Projected from a reference pathway through KEGG orthologs, so not all of it need apply to this organism.
Class: Metabolism > Metabolism of cofactors and vitamins

[Pyridoxal phosphate biosynthesis, erythrose-4P => pyridoxal-P (module M00124, partly present)]
1. D-Erythrose 4-phosphate <=> 4-Phospho-D-erythronate. Reaction R01825. No gene is listed for this step.
2. 4-Phospho-D-erythronate <=> 2-Oxo-3-hydroxy-4-phosphobutanoate. Reaction R04210. No gene is listed for this step.
3. 2-Oxo-3-hydroxy-4-phosphobutanoate <=> O-Phospho-4-hydroxy-L-threonine. O-Phospho-4-hydroxy-L-threonine + 2-Oxoglutarate <=> 2-Oxo-3-hydroxy-4-phosphobutanoate + L-Glutamate (R05085, EC 2.6.1.52). Catalysed by phosphoserine aminotransferase: serC (JQU52_08955).
4. O-Phospho-4-hydroxy-L-threonine => 2-Amino-3-oxo-4-phosphonooxybutyrate. O-Phospho-4-hydroxy-L-threonine + NAD+ <=> 2-Amino-3-oxo-4-phosphonooxybutyrate + NADH + H+ (R05681, EC 1.1.1.262). Catalysed by 4-hydroxythreonine-4-phosphate dehydrogenase: pdxA (JQU52_05235).
5. 2-Amino-3-oxo-4-phosphonooxybutyrate => 3-Amino-2-oxopropyl phosphate. 2-Amino-3-oxo-4-phosphonooxybutyrate <=> 3-Amino-2-oxopropyl phosphate + CO2 (R07406, EC 1.1.1.262). Catalysed by 4-hydroxythreonine-4-phosphate dehydrogenase: pdxA.
6. 3-Amino-2-oxopropyl phosphate => Pyridoxine phosphate. 3-Amino-2-oxopropyl phosphate + 1-Deoxy-D-xylulose 5-phosphate <=> Pyridoxine phosphate + Orthophosphate + 2 H2O (R05838, EC 2.6.99.2). Catalysed by pyridoxine 5-phosphate synthase: pdxJ (JQU52_11600).
7. Pyridoxine phosphate => Pyridoxal phosphate. Pyridoxine phosphate + Oxygen <=> Hydrogen peroxide + Pyridoxal phosphate (R00278, EC 1.4.3.5). Catalysed by pyridoxamine 5'-phosphate oxidase: pdxH (JQU52_08090).

[Further reactions]
  O-Phospho-4-hydroxy-L-threonine => 4-Hydroxy-L-threonine. O-Phospho-4-hydroxy-L-threonine + H2O <=> 4-Hydroxy-L-threonine + Orthophosphate (R05086, EC 4.2.3.1). Catalysed by threonine synthase: JQU52_10760.
  Pyridoxine <=> Pyridoxal. Pyridoxine + Oxygen <=> Pyridoxal + Hydrogen peroxide (R01711, EC 1.4.3.5). Catalysed by pyridoxamine 5'-phosphate oxidase: pdxH.
  Pyridoxamine phosphate => Pyridoxal phosphate. Pyridoxamine phosphate + H2O + Oxygen <=> Pyridoxal phosphate + Ammonia + Hydrogen peroxide (R00277, EC 1.4.3.5). Catalysed by pyridoxamine 5'-phosphate oxidase: pdxH.
  Pyridoxamine <=> Pyridoxal. Pyridoxamine + H2O + Oxygen <=> Pyridoxal + Ammonia + Hydrogen peroxide (R01710, EC 1.4.3.5). Catalysed by pyridoxamine 5'-phosphate oxidase: pdxH.
